Cell cycle organisation > cytokinesis > phragmoplast microtubule organization > Kinesin-12-regulating protein kinase (TIO)
Vaccinium macrocarpon, MapMan bin assignment (PLAZA 5.0)

Identifier: 13.4.3.2
Parent bin: Cell cycle organisation > cytokinesis > phragmoplast microtubule organization

Genes assigned to this bin (1):
- vmacro06503
